UMP biosynthesis via de novo pathway in Primorskyibacter flagellatus

Class: Pyrimidine metabolism. Proteins placed by automatic annotation (unreviewed entries).

Sub-pathway: (S)-dihydroorotate from bicarbonate
Step 1 of 3: carbamoyl-phosphate synthase (glutamine-hydrolyzing) (EC 6.3.5.5); glutaminase (EC 3.5.1.2). Genes: carA (SAMN06295998_10411, A0A1W2BG57)
  hydrogencarbonate + L-glutamine + 2 ATP + H2O = carbamoyl phosphate + L-glutamate + 2 ADP + phosphate + 2 H(+) [RHEA:18633]
  L-glutamine + H2O = L-glutamate + NH4(+) [RHEA:15889]
Step 1 of 3: carbamoyl-phosphate synthase (glutamine-hydrolyzing) (EC 6.3.5.5); carbamoyl-phosphate synthase (ammonia) (EC 6.3.4.16). Genes: carB (SAMN06295998_103329, A0A1W2AW03)
  hydrogencarbonate + L-glutamine + 2 ATP + H2O = carbamoyl phosphate + L-glutamate + 2 ADP + phosphate + 2 H(+) [RHEA:18633]
  hydrogencarbonate + NH4(+) + 2 ATP = carbamoyl phosphate + 2 ADP + phosphate + 2 H(+) [RHEA:18029]
Step 2 of 3: aspartate carbamoyltransferase (EC 2.1.3.2). Genes: pyrB (SAMN06295998_103356, A0A1W2AX51)
  carbamoyl phosphate + L-aspartate = N-carbamoyl-L-aspartate + phosphate + H(+) [RHEA:20013]
Step 3 of 3: dihydroorotase (EC 3.5.2.3). Genes: pyrC (SAMN06295998_11448, A0A1W2DHA0)
  (S)-dihydroorotate + H2O = N-carbamoyl-L-aspartate + H(+) [RHEA:24296]

Sub-pathway: orotate from (S)-dihydroorotate (quinone route)
Step 1 of 1: dihydroorotate dehydrogenase (quinone) (EC 1.3.5.2). Genes: SAMN06295998_10866 (A0A1W2CM74)
  (S)-dihydroorotate + a quinone = orotate + a quinol [RHEA:30187]

Sub-pathway: UMP from orotate
Step 1 of 2: orotate phosphoribosyltransferase (EC 2.4.2.10). Genes: pyrE (SAMN06295998_11449, A0A1W2DHN0)
  orotidine 5'-phosphate + diphosphate = orotate + 5-phospho-alpha-D-ribose 1-diphosphate [RHEA:10380]
Step 2 of 2: orotidine-5'-phosphate decarboxylase (EC 4.1.1.23). Genes: pyrF (SAMN06295998_105170, A0A1W2C0B5)
  orotidine 5'-phosphate + H(+) = UMP + CO2 [RHEA:11596]
